# Nutrient uptake > nitrogen assimilation > nitrate assimilation > nitrite reductase

Organism: Carpinus fangiana
Source: MapMan bin assignment (PLAZA 5.0)

Genes assigned to this bin (1):
- Cfa004525

Identifier: 25.1.3.2
Parent bin: Nutrient uptake > nitrogen assimilation > nitrate assimilation
